L-serine biosynthesis in Thiomonas bhubaneswarensis

Class: Amino-acid biosynthesis. Proteins placed by automatic annotation (unreviewed entries).

Sub-pathway: L-serine from 3-phospho-D-glycerate
Step 2 of 3: phosphoserine transaminase (EC 2.6.1.52). Genes: serC (Ga0061069_1045, A0A0K6HZ65)
  O-phospho-L-serine + 2-oxoglutarate = 3-phosphooxypyruvate + L-glutamate [RHEA:14329]
  4-(phosphooxy)-L-threonine + 2-oxoglutarate = (R)-3-hydroxy-2-oxo-4-phosphooxybutanoate + L-glutamate [RHEA:16573]
Step 3 of 3: phosphoserine phosphatase (EC 3.1.3.3). Genes: Ga0061069_1154 (A0A0K6IBP2)
  O-phospho-D-serine + H2O = D-serine + phosphate [RHEA:24873]
  O-phospho-L-serine + H2O = L-serine + phosphate [RHEA:21208]
